Pavir.2NG626900 targets (part 9 of 12)
Panicum virgatum, PlantRegMap

Genes with the motif in their promoter, continued:
Pavir.7NG030100, Pavir.7NG030200, Pavir.7NG030300, Pavir.7NG031600, Pavir.7NG033000, Pavir.7NG033800, Pavir.7NG033900, Pavir.7NG036900, Pavir.7NG037400, Pavir.7NG038000, Pavir.7NG038100, Pavir.7NG039200, Pavir.7NG039800, Pavir.7NG039900, Pavir.7NG040700, Pavir.7NG041600, Pavir.7NG041800, Pavir.7NG042200, Pavir.7NG043600, Pavir.7NG045100, Pavir.7NG045400, Pavir.7NG047000, Pavir.7NG047100, Pavir.7NG047800, Pavir.7NG048100,
Pavir.7NG049000, Pavir.7NG051200, Pavir.7NG051400, Pavir.7NG052700, Pavir.7NG053100, Pavir.7NG053200, Pavir.7NG053400, Pavir.7NG053600, Pavir.7NG054500, Pavir.7NG054600, Pavir.7NG058400, Pavir.7NG060300, Pavir.7NG061800, Pavir.7NG064000, Pavir.7NG064100, Pavir.7NG064300, Pavir.7NG065000, Pavir.7NG065700, Pavir.7NG066600, Pavir.7NG067200, Pavir.7NG068800, Pavir.7NG069100, Pavir.7NG070600, Pavir.7NG071900, Pavir.7NG072300,
Pavir.7NG073100, Pavir.7NG073600, Pavir.7NG074800, Pavir.7NG075200, Pavir.7NG076800, Pavir.7NG078200, Pavir.7NG078800, Pavir.7NG079500, Pavir.7NG080400, Pavir.7NG080600, Pavir.7NG081300, Pavir.7NG081400, Pavir.7NG082600, Pavir.7NG082700, Pavir.7NG083700, Pavir.7NG084800, Pavir.7NG084900, Pavir.7NG085500, Pavir.7NG085700, Pavir.7NG086000, Pavir.7NG086400, Pavir.7NG087100, Pavir.7NG087700, Pavir.7NG087900, Pavir.7NG088000,
Pavir.7NG088100, Pavir.7NG088900, Pavir.7NG091200, Pavir.7NG092800, Pavir.7NG093300, Pavir.7NG093500, Pavir.7NG093700, Pavir.7NG094000, Pavir.7NG095400, Pavir.7NG096000, Pavir.7NG096300, Pavir.7NG096800, Pavir.7NG097000, Pavir.7NG097100, Pavir.7NG097600, Pavir.7NG098100, Pavir.7NG098300, Pavir.7NG098500, Pavir.7NG098600, Pavir.7NG099400, Pavir.7NG099500, Pavir.7NG099600, Pavir.7NG100800, Pavir.7NG101200, Pavir.7NG102700,
Pavir.7NG103100, Pavir.7NG103800, Pavir.7NG104500, Pavir.7NG104900, Pavir.7NG106900, Pavir.7NG107300, Pavir.7NG107500, Pavir.7NG108600, Pavir.7NG109700, Pavir.7NG110100, Pavir.7NG110200, Pavir.7NG110700, Pavir.7NG110900, Pavir.7NG111000, Pavir.7NG111600, Pavir.7NG113000, Pavir.7NG113400, Pavir.7NG113500, Pavir.7NG113600, Pavir.7NG113900, Pavir.7NG114200, Pavir.7NG114400, Pavir.7NG114600, Pavir.7NG115400, Pavir.7NG116400,
Pavir.7NG116700, Pavir.7NG117300, Pavir.7NG117900, Pavir.7NG118000, Pavir.7NG118500, Pavir.7NG119200, Pavir.7NG119600, Pavir.7NG119900, Pavir.7NG120100, Pavir.7NG120500, Pavir.7NG121000, Pavir.7NG121100, Pavir.7NG121300, Pavir.7NG121400, Pavir.7NG122200, Pavir.7NG124600, Pavir.7NG125200, Pavir.7NG126100, Pavir.7NG126800, Pavir.7NG127200, Pavir.7NG127300, Pavir.7NG127700, Pavir.7NG129700, Pavir.7NG130100, Pavir.7NG130200,
Pavir.7NG130300, Pavir.7NG130500, Pavir.7NG130600, Pavir.7NG131500, Pavir.7NG134000, Pavir.7NG134200, Pavir.7NG134400, Pavir.7NG134600, Pavir.7NG134900, Pavir.7NG136300, Pavir.7NG137500, Pavir.7NG137600, Pavir.7NG138000, Pavir.7NG138400, Pavir.7NG139300, Pavir.7NG139800, Pavir.7NG140100, Pavir.7NG140400, Pavir.7NG140700, Pavir.7NG141100, Pavir.7NG141800, Pavir.7NG142200, Pavir.7NG142700, Pavir.7NG143500, Pavir.7NG143600,
Pavir.7NG143800, Pavir.7NG144200, Pavir.7NG145200, Pavir.7NG145300, Pavir.7NG146800, Pavir.7NG147100, Pavir.7NG147500, Pavir.7NG148400, Pavir.7NG148800, Pavir.7NG149600, Pavir.7NG152600, Pavir.7NG154400, Pavir.7NG154600, Pavir.7NG154700, Pavir.7NG155100, Pavir.7NG155200, Pavir.7NG156800, Pavir.7NG157300, Pavir.7NG157400, Pavir.7NG157800, Pavir.7NG157900, Pavir.7NG159200, Pavir.7NG161000, Pavir.7NG162500, Pavir.7NG163100,
Pavir.7NG163300, Pavir.7NG163600, Pavir.7NG163700, Pavir.7NG165200, Pavir.7NG165600, Pavir.7NG166700, Pavir.7NG166900, Pavir.7NG168100, Pavir.7NG168500, Pavir.7NG169200, Pavir.7NG170500, Pavir.7NG171600, Pavir.7NG172400, Pavir.7NG172500, Pavir.7NG173200, Pavir.7NG173900, Pavir.7NG174700, Pavir.7NG174800, Pavir.7NG175700, Pavir.7NG176600, Pavir.7NG177200, Pavir.7NG177500, Pavir.7NG178000, Pavir.7NG178700, Pavir.7NG180800,
Pavir.7NG181000, Pavir.7NG181600, Pavir.7NG181800, Pavir.7NG183000, Pavir.7NG183200, Pavir.7NG183700, Pavir.7NG183800, Pavir.7NG184300, Pavir.7NG184900, Pavir.7NG185000, Pavir.7NG185800, Pavir.7NG186500, Pavir.7NG187200, Pavir.7NG187800, Pavir.7NG188000, Pavir.7NG189100, Pavir.7NG189200, Pavir.7NG189600, Pavir.7NG190100, Pavir.7NG190600, Pavir.7NG190700, Pavir.7NG190800, Pavir.7NG190900, Pavir.7NG192200, Pavir.7NG192300,
Pavir.7NG192700, Pavir.7NG192800, Pavir.7NG193000, Pavir.7NG193100, Pavir.7NG193800, Pavir.7NG194100, Pavir.7NG195400, Pavir.7NG195500, Pavir.7NG196700, Pavir.7NG199100, Pavir.7NG199400, Pavir.7NG199600, Pavir.7NG199800, Pavir.7NG201400, Pavir.7NG201700, Pavir.7NG201800, Pavir.7NG202000, Pavir.7NG202300, Pavir.7NG202400, Pavir.7NG202500, Pavir.7NG203200, Pavir.7NG204500, Pavir.7NG204900, Pavir.7NG205000, Pavir.7NG205100,
Pavir.7NG205300, Pavir.7NG205500, Pavir.7NG206900, Pavir.7NG207300, Pavir.7NG207500, Pavir.7NG208600, Pavir.7NG209400, Pavir.7NG210200, Pavir.7NG210400, Pavir.7NG211000, Pavir.7NG211100, Pavir.7NG211300, Pavir.7NG211500, Pavir.7NG212100, Pavir.7NG212300, Pavir.7NG213400, Pavir.7NG213800, Pavir.7NG214100, Pavir.7NG214700, Pavir.7NG215200, Pavir.7NG215300, Pavir.7NG216100, Pavir.7NG216500, Pavir.7NG217200, Pavir.7NG217800,
Pavir.7NG218100, Pavir.7NG218200, Pavir.7NG218500, Pavir.7NG218600, Pavir.7NG219100, Pavir.7NG219200, Pavir.7NG219800, Pavir.7NG220400, Pavir.7NG221300, Pavir.7NG221600, Pavir.7NG222000, Pavir.7NG223200, Pavir.7NG223300, Pavir.7NG223700, Pavir.7NG224400, Pavir.7NG224900, Pavir.7NG225200, Pavir.7NG225800, Pavir.7NG225900, Pavir.7NG226000, Pavir.7NG226100, Pavir.7NG226200, Pavir.7NG226800, Pavir.7NG226900, Pavir.7NG227400,
Pavir.7NG227800, Pavir.7NG229000, Pavir.7NG229100, Pavir.7NG229400, Pavir.7NG229500, Pavir.7NG229900, Pavir.7NG230000, Pavir.7NG231100, Pavir.7NG231500, Pavir.7NG231700, Pavir.7NG232000, Pavir.7NG233400, Pavir.7NG233700, Pavir.7NG234900, Pavir.7NG235200, Pavir.7NG235400, Pavir.7NG235900, Pavir.7NG237300, Pavir.7NG237400, Pavir.7NG237800, Pavir.7NG238400, Pavir.7NG239200, Pavir.7NG239300, Pavir.7NG239500, Pavir.7NG239800,
Pavir.7NG240000, Pavir.7NG240800, Pavir.7NG242500, Pavir.7NG243100, Pavir.7NG243700, Pavir.7NG244100, Pavir.7NG244700, Pavir.7NG244800, Pavir.7NG245500, Pavir.7NG245700, Pavir.7NG246700, Pavir.7NG246900, Pavir.7NG247000, Pavir.7NG247400, Pavir.7NG247500, Pavir.7NG248300, Pavir.7NG248800, Pavir.7NG249100, Pavir.7NG249500, Pavir.7NG250500, Pavir.7NG250900, Pavir.7NG251000, Pavir.7NG251300, Pavir.7NG251900, Pavir.7NG252500,
Pavir.7NG252600, Pavir.7NG253600, Pavir.7NG254100, Pavir.7NG255200, Pavir.7NG256000, Pavir.7NG256100, Pavir.7NG256300, Pavir.7NG256400, Pavir.7NG256800, Pavir.7NG258400, Pavir.7NG258900, Pavir.7NG259100, Pavir.7NG259700, Pavir.7NG260200, Pavir.7NG260400, Pavir.7NG260800, Pavir.7NG262000, Pavir.7NG263000, Pavir.7NG264800, Pavir.7NG265600, Pavir.7NG265900, Pavir.7NG266200, Pavir.7NG267200, Pavir.7NG269000, Pavir.7NG269400,
Pavir.7NG271900, Pavir.7NG272000, Pavir.7NG272500, Pavir.7NG272600, Pavir.7NG273200, Pavir.7NG273400, Pavir.7NG273800, Pavir.7NG274000, Pavir.7NG274100, Pavir.7NG274700, Pavir.7NG276000, Pavir.7NG276500, Pavir.7NG276900, Pavir.7NG277300, Pavir.7NG277700, Pavir.7NG277800, Pavir.7NG278000, Pavir.7NG278600, Pavir.7NG278900, Pavir.7NG279800, Pavir.7NG280100, Pavir.7NG280300, Pavir.7NG281000, Pavir.7NG281200, Pavir.7NG282400,
Pavir.7NG282500, Pavir.7NG282800, Pavir.7NG283100, Pavir.7NG283300, Pavir.7NG283400, Pavir.7NG283600, Pavir.7NG284900, Pavir.7NG285100, Pavir.7NG285400, Pavir.7NG286000, Pavir.7NG286600, Pavir.7NG288100, Pavir.7NG288700, Pavir.7NG288800, Pavir.7NG290200, Pavir.7NG290400, Pavir.7NG290500, Pavir.7NG291400, Pavir.7NG292000, Pavir.7NG293900, Pavir.7NG295800, Pavir.7NG296100, Pavir.7NG297500, Pavir.7NG299100, Pavir.7NG299700,
Pavir.7NG299900, Pavir.7NG301500, Pavir.7NG301800, Pavir.7NG303400, Pavir.7NG303800, Pavir.7NG306300, Pavir.7NG306600, Pavir.7NG307000, Pavir.7NG308300, Pavir.7NG308500, Pavir.7NG308800, Pavir.7NG308900, Pavir.7NG309500, Pavir.7NG309800, Pavir.7NG309900, Pavir.7NG312100, Pavir.7NG315600, Pavir.7NG315800, Pavir.7NG315900, Pavir.7NG317400, Pavir.7NG317700, Pavir.7NG317900, Pavir.7NG318800, Pavir.7NG318900, Pavir.7NG319600,
Pavir.7NG320100, Pavir.7NG320300, Pavir.7NG321000, Pavir.7NG321100, Pavir.7NG321200, Pavir.7NG321500, Pavir.7NG321700, Pavir.7NG321800, Pavir.7NG322200, Pavir.7NG322600, Pavir.7NG322700, Pavir.7NG322900, Pavir.7NG323800, Pavir.7NG324400, Pavir.7NG324500, Pavir.7NG324900, Pavir.7NG325500, Pavir.7NG326300, Pavir.7NG326600, Pavir.7NG327800, Pavir.7NG328000, Pavir.7NG328200, Pavir.7NG329000, Pavir.7NG330200, Pavir.7NG330300,
Pavir.7NG330500, Pavir.7NG330700, Pavir.7NG331100, Pavir.7NG332000, Pavir.7NG332100, Pavir.7NG332600, Pavir.7NG332700, Pavir.7NG333400, Pavir.7NG333700, Pavir.7NG333800, Pavir.7NG334300, Pavir.7NG335300, Pavir.7NG336300, Pavir.7NG336800, Pavir.7NG336900, Pavir.7NG337000, Pavir.7NG337500, Pavir.7NG337600, Pavir.7NG337800, Pavir.7NG337900, Pavir.7NG338400, Pavir.7NG338500, Pavir.7NG338600, Pavir.7NG340000, Pavir.7NG340500,
Pavir.7NG340600, Pavir.7NG341100, Pavir.7NG341900, Pavir.7NG342300, Pavir.7NG342500, Pavir.7NG342700, Pavir.7NG343200, Pavir.7NG343500, Pavir.7NG345300, Pavir.7NG345400, Pavir.7NG345500, Pavir.7NG345700, Pavir.7NG345800, Pavir.7NG346000, Pavir.7NG346100, Pavir.7NG346400, Pavir.7NG347000, Pavir.7NG348400, Pavir.7NG348500, Pavir.7NG348600, Pavir.7NG349000, Pavir.7NG349200, Pavir.7NG349500, Pavir.7NG350000, Pavir.7NG350800,
Pavir.7NG351200, Pavir.7NG352400, Pavir.7NG352900, Pavir.7NG353500, Pavir.7NG353800, Pavir.7NG355000, Pavir.7NG355300, Pavir.7NG355700, Pavir.7NG356000, Pavir.7NG356100, Pavir.7NG356200, Pavir.7NG357100, Pavir.7NG357600, Pavir.7NG358800, Pavir.7NG359100, Pavir.7NG359200, Pavir.7NG360000, Pavir.7NG360400, Pavir.7NG361300, Pavir.7NG361800, Pavir.7NG361900, Pavir.7NG362600, Pavir.7NG362900, Pavir.7NG363000, Pavir.7NG363200,
Pavir.7NG363300, Pavir.7NG363400, Pavir.7NG363500, Pavir.7NG363900, Pavir.7NG364000, Pavir.7NG365100, Pavir.7NG365500, Pavir.7NG366400, Pavir.7NG366800, Pavir.7NG369200, Pavir.7NG369300, Pavir.7NG370100, Pavir.7NG370900, Pavir.7NG372000, Pavir.7NG372800, Pavir.7NG372900, Pavir.7NG373700, Pavir.7NG374200, Pavir.7NG374400, Pavir.7NG375600, Pavir.7NG375900, Pavir.7NG376300, Pavir.7NG376800, Pavir.7NG377000, Pavir.7NG377100,
Pavir.7NG378400, Pavir.7NG379600, Pavir.7NG380200, Pavir.7NG380600, Pavir.7NG380700, Pavir.7NG381500, Pavir.7NG381700, Pavir.7NG381800, Pavir.7NG382100, Pavir.7NG382500, Pavir.7NG383900, Pavir.7NG384600, Pavir.7NG384700, Pavir.7NG385200, Pavir.7NG387600, Pavir.7NG388000, Pavir.7NG388300, Pavir.7NG389600, Pavir.7NG390400, Pavir.7NG392000, Pavir.7NG392200, Pavir.7NG392300, Pavir.7NG393300, Pavir.7NG393700, Pavir.7NG394100,
Pavir.7NG394500, Pavir.7NG395600, Pavir.7NG395900, Pavir.7NG396100, Pavir.7NG396200, Pavir.7NG397000, Pavir.7NG397300, Pavir.7NG397600, Pavir.7NG397900, Pavir.7NG398300, Pavir.7NG398600, Pavir.7NG398900, Pavir.7NG399500, Pavir.7NG400300, Pavir.7NG400700, Pavir.7NG401300, Pavir.7NG401400, Pavir.7NG402800, Pavir.7NG403300, Pavir.7NG403800, Pavir.7NG404000, Pavir.7NG404100, Pavir.7NG404400, Pavir.7NG404500, Pavir.7NG404600,
Pavir.7NG404800, Pavir.7NG405400, Pavir.7NG406600, Pavir.7NG406800, Pavir.7NG406900, Pavir.7NG408400, Pavir.7NG408600, Pavir.7NG409500, Pavir.7NG410100, Pavir.7NG410300, Pavir.7NG410800, Pavir.7NG410900, Pavir.7NG411400, Pavir.7NG413000, Pavir.7NG413600, Pavir.7NG413700, Pavir.7NG413800, Pavir.7NG414400, Pavir.7NG414800, Pavir.7NG414900, Pavir.7NG415200, Pavir.7NG416700, Pavir.7NG416900, Pavir.7NG417200, Pavir.7NG419100,
Pavir.7NG419200, Pavir.7NG420400, Pavir.7NG420700, Pavir.7NG421200, Pavir.7NG421700, Pavir.7NG421800, Pavir.7NG422700, Pavir.7NG423500, Pavir.7NG423700, Pavir.7NG423800, Pavir.7NG424600, Pavir.7NG425200, Pavir.7NG425400, Pavir.7NG426100, Pavir.7NG426500, Pavir.7NG426600, Pavir.7NG426700, Pavir.7NG427200, Pavir.7NG427600, Pavir.7NG428000, Pavir.7NG429100, Pavir.7NG429200, Pavir.7NG429800, Pavir.7NG429900, Pavir.7NG430000,
Pavir.7NG430600, Pavir.7NG432400, Pavir.7NG433100, Pavir.7NG433500, Pavir.7NG434200, Pavir.7NG434600, Pavir.7NG435500, Pavir.7NG436500, Pavir.7NG437200, Pavir.7NG437400, Pavir.7NG438600, Pavir.7NG439200, Pavir.7NG439900, Pavir.7NG440000, Pavir.7NG440100, Pavir.7NG440200, Pavir.7NG440500, Pavir.7NG441700, Pavir.7NG441800, Pavir.7NG442100, Pavir.7NG442300, Pavir.7NG442500, Pavir.7NG442600, Pavir.7NG443200, Pavir.7NG444000,
Pavir.7NG444700, Pavir.7NG445300, Pavir.7NG445400, Pavir.7NG446500, Pavir.7NG448300, Pavir.7NG448500, Pavir.8KG000800, Pavir.8KG000900, Pavir.8KG002800, Pavir.8KG005700, Pavir.8KG005800, Pavir.8KG006700, Pavir.8KG006800, Pavir.8KG007100, Pavir.8KG007200, Pavir.8KG007300, Pavir.8KG007400, Pavir.8KG008200, Pavir.8KG008800, Pavir.8KG009400, Pavir.8KG009500, Pavir.8KG009700, Pavir.8KG010000, Pavir.8KG010100, Pavir.8KG010400,
Pavir.8KG010600, Pavir.8KG012000, Pavir.8KG012300, Pavir.8KG012600, Pavir.8KG013100, Pavir.8KG013200, Pavir.8KG013300, Pavir.8KG014100, Pavir.8KG015000, Pavir.8KG015500, Pavir.8KG015600, Pavir.8KG015700, Pavir.8KG016100, Pavir.8KG016600, Pavir.8KG017500, Pavir.8KG017600, Pavir.8KG018700, Pavir.8KG019300, Pavir.8KG020700, Pavir.8KG021500, Pavir.8KG021900, Pavir.8KG022200, Pavir.8KG023200, Pavir.8KG024500, Pavir.8KG024900,
Pavir.8KG025300, Pavir.8KG025800, Pavir.8KG025900, Pavir.8KG026700, Pavir.8KG026900, Pavir.8KG027900, Pavir.8KG028200, Pavir.8KG028300, Pavir.8KG028600, Pavir.8KG028700, Pavir.8KG029700, Pavir.8KG030300, Pavir.8KG030500, Pavir.8KG031300, Pavir.8KG031400, Pavir.8KG031500, Pavir.8KG031800, Pavir.8KG031900, Pavir.8KG032200, Pavir.8KG032300, Pavir.8KG032500, Pavir.8KG032900, Pavir.8KG033000, Pavir.8KG033300, Pavir.8KG033500,
Pavir.8KG034000, Pavir.8KG034100, Pavir.8KG034500, Pavir.8KG034700, Pavir.8KG035100, Pavir.8KG036900, Pavir.8KG038700, Pavir.8KG040800, Pavir.8KG044600, Pavir.8KG044700, Pavir.8KG045100, Pavir.8KG045200, Pavir.8KG045300, Pavir.8KG045700, Pavir.8KG045800, Pavir.8KG045900, Pavir.8KG049000, Pavir.8KG049700, Pavir.8KG050100, Pavir.8KG050500, Pavir.8KG051100, Pavir.8KG051400, Pavir.8KG051500, Pavir.8KG051900, Pavir.8KG052200,
Pavir.8KG052300, Pavir.8KG052800, Pavir.8KG052900, Pavir.8KG053200, Pavir.8KG053300, Pavir.8KG053600, Pavir.8KG054000, Pavir.8KG054600, Pavir.8KG055400, Pavir.8KG056100, Pavir.8KG056200, Pavir.8KG056500, Pavir.8KG057300, Pavir.8KG057600, Pavir.8KG057700, Pavir.8KG058800, Pavir.8KG059200, Pavir.8KG060000, Pavir.8KG060100, Pavir.8KG060300, Pavir.8KG062000, Pavir.8KG062200, Pavir.8KG062300, Pavir.8KG063100, Pavir.8KG064100,
Pavir.8KG064400, Pavir.8KG064800, Pavir.8KG066700, Pavir.8KG066800, Pavir.8KG066900, Pavir.8KG067000, Pavir.8KG067300, Pavir.8KG067400, Pavir.8KG069100, Pavir.8KG072200, Pavir.8KG072800, Pavir.8KG073100, Pavir.8KG074500, Pavir.8KG074800, Pavir.8KG075700, Pavir.8KG076600, Pavir.8KG076700, Pavir.8KG077200, Pavir.8KG077900, Pavir.8KG078500, Pavir.8KG078600, Pavir.8KG078700, Pavir.8KG078800, Pavir.8KG079500, Pavir.8KG080200,
Pavir.8KG080400, Pavir.8KG080500, Pavir.8KG080700, Pavir.8KG081100, Pavir.8KG082200, Pavir.8KG082300, Pavir.8KG082500, Pavir.8KG082800, Pavir.8KG083300, Pavir.8KG083700, Pavir.8KG083800, Pavir.8KG084100, Pavir.8KG084200, Pavir.8KG084400, Pavir.8KG084700, Pavir.8KG084800, Pavir.8KG085400, Pavir.8KG085500, Pavir.8KG087500, Pavir.8KG087700, Pavir.8KG088400, Pavir.8KG089200, Pavir.8KG091200, Pavir.8KG091700, Pavir.8KG091800,
Pavir.8KG092000, Pavir.8KG092400, Pavir.8KG092700, Pavir.8KG092800, Pavir.8KG093000, Pavir.8KG093900, Pavir.8KG094200, Pavir.8KG094600, Pavir.8KG094900, Pavir.8KG095100, Pavir.8KG095200, Pavir.8KG095600, Pavir.8KG096300, Pavir.8KG096500, Pavir.8KG096800, Pavir.8KG097400, Pavir.8KG097600, Pavir.8KG098600, Pavir.8KG099400, Pavir.8KG099500, Pavir.8KG099600, Pavir.8KG100400, Pavir.8KG101400, Pavir.8KG102100, Pavir.8KG103200,
Pavir.8KG103500, Pavir.8KG103900, Pavir.8KG104400, Pavir.8KG104500, Pavir.8KG104700, Pavir.8KG104800, Pavir.8KG105400, Pavir.8KG105800, Pavir.8KG106200, Pavir.8KG106300, Pavir.8KG107600, Pavir.8KG108100, Pavir.8KG108700, Pavir.8KG111100, Pavir.8KG111500, Pavir.8KG111600, Pavir.8KG112600, Pavir.8KG112900, Pavir.8KG114300, Pavir.8KG116200, Pavir.8KG116500, Pavir.8KG116900, Pavir.8KG117300, Pavir.8KG118300, Pavir.8KG118900,
Pavir.8KG119700, Pavir.8KG121900, Pavir.8KG124400, Pavir.8KG124500, Pavir.8KG124800, Pavir.8KG125200, Pavir.8KG125400, Pavir.8KG126800, Pavir.8KG127100, Pavir.8KG127200, Pavir.8KG128600, Pavir.8KG128900, Pavir.8KG129300, Pavir.8KG129700, Pavir.8KG131100, Pavir.8KG132600, Pavir.8KG132800, Pavir.8KG133300, Pavir.8KG134400, Pavir.8KG134500, Pavir.8KG135500, Pavir.8KG135900, Pavir.8KG136000, Pavir.8KG137500, Pavir.8KG138200,
Pavir.8KG138800, Pavir.8KG139700, Pavir.8KG140600, Pavir.8KG141100, Pavir.8KG142600, Pavir.8KG142800, Pavir.8KG143000, Pavir.8KG144100, Pavir.8KG144800, Pavir.8KG145100, Pavir.8KG146000, Pavir.8KG146100, Pavir.8KG146200, Pavir.8KG146400, Pavir.8KG146500, Pavir.8KG147100, Pavir.8KG147400, Pavir.8KG147600, Pavir.8KG147700, Pavir.8KG148900, Pavir.8KG150000, Pavir.8KG151900, Pavir.8KG154000, Pavir.8KG154100, Pavir.8KG155400,
Pavir.8KG155800, Pavir.8KG156000, Pavir.8KG156200, Pavir.8KG156500, Pavir.8KG157600, Pavir.8KG157900, Pavir.8KG158100, Pavir.8KG158400, Pavir.8KG159200, Pavir.8KG159300, Pavir.8KG159400, Pavir.8KG159900, Pavir.8KG160200, Pavir.8KG160400, Pavir.8KG161200, Pavir.8KG161900, Pavir.8KG163100, Pavir.8KG164400, Pavir.8KG165000, Pavir.8KG169000, Pavir.8KG169400, Pavir.8KG169700, Pavir.8KG172500, Pavir.8KG172700, Pavir.8KG174300,
Pavir.8KG174400, Pavir.8KG174600, Pavir.8KG174900, Pavir.8KG177100, Pavir.8KG177300, Pavir.8KG177800, Pavir.8KG177900, Pavir.8KG178200, Pavir.8KG178300, Pavir.8KG178500, Pavir.8KG178700, Pavir.8KG178900, Pavir.8KG179000, Pavir.8KG180400, Pavir.8KG180500, Pavir.8KG181000, Pavir.8KG181200, Pavir.8KG182300, Pavir.8KG182500, Pavir.8KG183000, Pavir.8KG184500, Pavir.8KG184800, Pavir.8KG185200, Pavir.8KG186600, Pavir.8KG188400,
Pavir.8KG188700, Pavir.8KG189800, Pavir.8KG190100, Pavir.8KG190700, Pavir.8KG191300, Pavir.8KG192300, Pavir.8KG192600, Pavir.8KG192700, Pavir.8KG193000, Pavir.8KG193200, Pavir.8KG194700, Pavir.8KG195600, Pavir.8KG195700, Pavir.8KG197000, Pavir.8KG197800, Pavir.8KG198300, Pavir.8KG198500, Pavir.8KG199700, Pavir.8KG200100, Pavir.8KG200500, Pavir.8KG200600, Pavir.8KG201100, Pavir.8KG201400, Pavir.8KG203500, Pavir.8KG204200,
Pavir.8KG204600, Pavir.8KG204700, Pavir.8KG205000, Pavir.8KG208900, Pavir.8KG209000, Pavir.8KG210400, Pavir.8KG210900, Pavir.8KG211000, Pavir.8KG212800, Pavir.8KG213500, Pavir.8KG215300, Pavir.8KG215400, Pavir.8KG215500, Pavir.8KG216700, Pavir.8KG217000, Pavir.8KG217700, Pavir.8KG217900, Pavir.8KG218700, Pavir.8KG219100, Pavir.8KG219900, Pavir.8KG220100, Pavir.8KG220200, Pavir.8KG220400, Pavir.8KG221100, Pavir.8KG221500,
Pavir.8KG222400, Pavir.8KG222700, Pavir.8KG223700, Pavir.8KG224700, Pavir.8KG225200, Pavir.8KG225800, Pavir.8KG226000, Pavir.8KG226700, Pavir.8KG226800, Pavir.8KG227700, Pavir.8KG229100, Pavir.8KG229600, Pavir.8KG230000, Pavir.8KG231900, Pavir.8KG232000, Pavir.8KG232600, Pavir.8KG233000, Pavir.8KG233800, Pavir.8KG233900, Pavir.8KG235600, Pavir.8KG235900, Pavir.8KG236300, Pavir.8KG238900, Pavir.8KG239200, Pavir.8KG239600,
Pavir.8KG240900, Pavir.8KG241200, Pavir.8KG241300, Pavir.8KG242900, Pavir.8KG243200, Pavir.8KG244700, Pavir.8KG245100, Pavir.8KG245500, Pavir.8KG245600, Pavir.8KG245700, Pavir.8KG246100, Pavir.8KG246300, Pavir.8KG248000, Pavir.8KG248300, Pavir.8KG248700, Pavir.8KG249800, Pavir.8KG250400, Pavir.8KG250500, Pavir.8KG251300, Pavir.8KG251400, Pavir.8KG251600, Pavir.8KG251800, Pavir.8KG252700, Pavir.8KG254400, Pavir.8KG254900,
Pavir.8KG255000, Pavir.8KG255300, Pavir.8KG256600, Pavir.8KG256800, Pavir.8KG257600, Pavir.8KG257700, Pavir.8KG257900, Pavir.8KG258100, Pavir.8KG258300, Pavir.8KG259100, Pavir.8KG259900, Pavir.8KG260000, Pavir.8KG260300, Pavir.8KG261300, Pavir.8KG262700, Pavir.8KG262900, Pavir.8KG263000, Pavir.8KG263200, Pavir.8KG264100, Pavir.8KG264800, Pavir.8KG264900, Pavir.8KG265300, Pavir.8KG266500, Pavir.8KG268000, Pavir.8KG268300,
Pavir.8KG268600, Pavir.8KG268900, Pavir.8KG269400, Pavir.8KG269500, Pavir.8KG269700, Pavir.8KG269900, Pavir.8KG271100, Pavir.8KG271300, Pavir.8KG271500, Pavir.8KG274500, Pavir.8KG275400, Pavir.8KG275900, Pavir.8KG277800, Pavir.8KG278800, Pavir.8KG279400, Pavir.8KG279700, Pavir.8KG280400, Pavir.8KG280500, Pavir.8KG281400, Pavir.8KG281500, Pavir.8KG281700, Pavir.8KG282200, Pavir.8KG283200, Pavir.8KG283900, Pavir.8KG284400,
Pavir.8KG284500, Pavir.8KG285200, Pavir.8KG285900, Pavir.8KG288000, Pavir.8KG288600, Pavir.8KG289500, Pavir.8KG289700, Pavir.8KG289800, Pavir.8KG290000, Pavir.8KG291500, Pavir.8KG292500, Pavir.8KG293300, Pavir.8KG294400, Pavir.8KG294600, Pavir.8KG295600, Pavir.8KG296500, Pavir.8KG297500, Pavir.8KG298000, Pavir.8KG298200, Pavir.8KG298300, Pavir.8KG298600, Pavir.8KG299400, Pavir.8KG299500, Pavir.8KG299600, Pavir.8KG300200,
Pavir.8KG300600, Pavir.8KG301100, Pavir.8KG301500, Pavir.8KG301800, Pavir.8KG302300, Pavir.8KG302800, Pavir.8KG304100, Pavir.8KG305300, Pavir.8KG305400, Pavir.8KG306300, Pavir.8KG307300, Pavir.8KG307400, Pavir.8KG307600, Pavir.8KG308200, Pavir.8KG308400, Pavir.8KG308800, Pavir.8KG309500, Pavir.8KG310200, Pavir.8KG310400, Pavir.8KG310500, Pavir.8KG311100, Pavir.8KG311500, Pavir.8KG311600, Pavir.8KG311800, Pavir.8KG311900,
Pavir.8KG312300, Pavir.8KG312800, Pavir.8KG312900, Pavir.8KG313800, Pavir.8KG314000, Pavir.8KG314700, Pavir.8KG315200, Pavir.8KG317800, Pavir.8KG320000, Pavir.8KG320100, Pavir.8KG320200, Pavir.8KG320900, Pavir.8KG321000, Pavir.8KG321600, Pavir.8KG321800, Pavir.8KG321900, Pavir.8KG322200, Pavir.8KG322600, Pavir.8KG323300, Pavir.8KG324000, Pavir.8KG324300, Pavir.8KG324500, Pavir.8KG325700, Pavir.8KG325800, Pavir.8KG326100,
Pavir.8KG326400, Pavir.8KG327100, Pavir.8KG327600, Pavir.8KG329200, Pavir.8KG329900, Pavir.8KG330000, Pavir.8KG330100, Pavir.8KG331100, Pavir.8KG331800, Pavir.8KG332500, Pavir.8KG332700, Pavir.8KG334400, Pavir.8KG335400, Pavir.8KG336000, Pavir.8KG336100, Pavir.8KG338600, Pavir.8KG339500, Pavir.8KG339600, Pavir.8KG340200, Pavir.8KG340600, Pavir.8KG340900, Pavir.8KG341200, Pavir.8KG341900, Pavir.8KG342200, Pavir.8KG343800,
Pavir.8KG345100, Pavir.8KG346300, Pavir.8KG350600, Pavir.8KG350700, Pavir.8KG351000, Pavir.8KG351300, Pavir.8KG351400, Pavir.8KG351600, Pavir.8KG351800, Pavir.8KG353100, Pavir.8KG353300, Pavir.8KG353900, Pavir.8KG354500, Pavir.8KG355400, Pavir.8KG355500, Pavir.8KG356900, Pavir.8KG357200, Pavir.8KG357900, Pavir.8KG358100, Pavir.8KG359200, Pavir.8KG362000, Pavir.8KG362100, Pavir.8KG362200, Pavir.8KG362600, Pavir.8KG363100,
Pavir.8KG363300, Pavir.8KG363400, Pavir.8KG363500, Pavir.8KG364300, Pavir.8KG364500, Pavir.8KG364600, Pavir.8KG364700, Pavir.8KG364800, Pavir.8KG365100, Pavir.8KG365200, Pavir.8KG365400, Pavir.8KG366100, Pavir.8KG366200, Pavir.8KG366600, Pavir.8KG366900, Pavir.8KG367800, Pavir.8KG368100, Pavir.8KG368900, Pavir.8KG369300, Pavir.8KG370300, Pavir.8KG371200, Pavir.8KG371400, Pavir.8KG373000, Pavir.8KG373200, Pavir.8KG373300,
Pavir.8KG373400, Pavir.8KG373500, Pavir.8KG375300, Pavir.8KG375400, Pavir.8KG376500, Pavir.8KG376700, Pavir.8KG376900, Pavir.8KG377400, Pavir.8KG377500, Pavir.8KG379900, Pavir.8KG380100, Pavir.8KG380500, Pavir.8KG380600, Pavir.8KG381100, Pavir.8KG381200, Pavir.8KG381700, Pavir.8KG383100, Pavir.8KG384600, Pavir.8KG385000, Pavir.8KG386600, Pavir.8KG386700, Pavir.8KG386900, Pavir.8KG387600, Pavir.8KG388500, Pavir.8KG388900,
Pavir.8KG389300, Pavir.8KG390200, Pavir.8KG390900, Pavir.8KG391700, Pavir.8KG392300, Pavir.8KG392400, Pavir.8KG392600, Pavir.8KG394600, Pavir.8KG395200, Pavir.8KG395600, Pavir.8KG395700, Pavir.8KG395800, Pavir.8KG396300, Pavir.8KG396700, Pavir.8KG397000, Pavir.8KG397400, Pavir.8KG399200, Pavir.8KG399700, Pavir.8KG399800, Pavir.8KG400100, Pavir.8NG000200, Pavir.8NG001300, Pavir.8NG001400, Pavir.8NG001700, Pavir.8NG001800,
Pavir.8NG002000, Pavir.8NG003000, Pavir.8NG003100, Pavir.8NG003900, Pavir.8NG004100, Pavir.8NG004200, Pavir.8NG006200, Pavir.8NG006300, Pavir.8NG007000, Pavir.8NG007100, Pavir.8NG008700, Pavir.8NG008800, Pavir.8NG008900, Pavir.8NG009000, Pavir.8NG009600, Pavir.8NG009800, Pavir.8NG009900, Pavir.8NG010000, Pavir.8NG010200, Pavir.8NG010300, Pavir.8NG011300, Pavir.8NG011500, Pavir.8NG012700, Pavir.8NG014300, Pavir.8NG014700,
Pavir.8NG014800, Pavir.8NG016200, Pavir.8NG016400, Pavir.8NG016600, Pavir.8NG017700, Pavir.8NG017800, Pavir.8NG018800, Pavir.8NG019100, Pavir.8NG019700, Pavir.8NG019900, Pavir.8NG020100, Pavir.8NG021200, Pavir.8NG021300, Pavir.8NG021400, Pavir.8NG021500, Pavir.8NG022000, Pavir.8NG022200, Pavir.8NG022500, Pavir.8NG023300, Pavir.8NG023500, Pavir.8NG024300, Pavir.8NG025700, Pavir.8NG025800, Pavir.8NG027600, Pavir.8NG029600,
Pavir.8NG030000, Pavir.8NG030300, Pavir.8NG032100, Pavir.8NG032800, Pavir.8NG032900, Pavir.8NG033000, Pavir.8NG033700, Pavir.8NG033900, Pavir.8NG034100, Pavir.8NG034400, Pavir.8NG034700, Pavir.8NG035000, Pavir.8NG036900, Pavir.8NG037000, Pavir.8NG039400, Pavir.8NG040400, Pavir.8NG041000, Pavir.8NG042100, Pavir.8NG042700, Pavir.8NG043500, Pavir.8NG043700, Pavir.8NG044300, Pavir.8NG044400, Pavir.8NG044500, Pavir.8NG044600,
Pavir.8NG045700, Pavir.8NG045800, Pavir.8NG046100, Pavir.8NG046300, Pavir.8NG047400, Pavir.8NG047500, Pavir.8NG048400, Pavir.8NG048700, Pavir.8NG048900, Pavir.8NG050300, Pavir.8NG050600, Pavir.8NG051200, Pavir.8NG051600, Pavir.8NG052800, Pavir.8NG053100, Pavir.8NG053200, Pavir.8NG054300, Pavir.8NG054400, Pavir.8NG054800, Pavir.8NG057200, Pavir.8NG058600, Pavir.8NG059200, Pavir.8NG059800, Pavir.8NG059900, Pavir.8NG060400,
Pavir.8NG060700, Pavir.8NG061200, Pavir.8NG062700, Pavir.8NG063300, Pavir.8NG063500, Pavir.8NG064000, Pavir.8NG064300, Pavir.8NG066200, Pavir.8NG066900, Pavir.8NG067600, Pavir.8NG067800, Pavir.8NG067900, Pavir.8NG068000, Pavir.8NG068200, Pavir.8NG069900, Pavir.8NG070500, Pavir.8NG072000, Pavir.8NG072300, Pavir.8NG072700, Pavir.8NG072800, Pavir.8NG073300, Pavir.8NG073400, Pavir.8NG073800, Pavir.8NG073900, Pavir.8NG074700,
Pavir.8NG075600, Pavir.8NG075700, Pavir.8NG075900, Pavir.8NG076200, Pavir.8NG078400, Pavir.8NG080800, Pavir.8NG080900, Pavir.8NG082200, Pavir.8NG083100, Pavir.8NG083300, Pavir.8NG083600, Pavir.8NG083800, Pavir.8NG085300, Pavir.8NG085600, Pavir.8NG089300, Pavir.8NG089700, Pavir.8NG089900, Pavir.8NG090600, Pavir.8NG091600, Pavir.8NG091800, Pavir.8NG092400, Pavir.8NG092600, Pavir.8NG092700, Pavir.8NG093000, Pavir.8NG093100,
Pavir.8NG093200, Pavir.8NG095900, Pavir.8NG096600, Pavir.8NG096700, Pavir.8NG098500, Pavir.8NG099300, Pavir.8NG099600, Pavir.8NG099700, Pavir.8NG100200, Pavir.8NG100600, Pavir.8NG103000, Pavir.8NG104200, Pavir.8NG105100, Pavir.8NG105900, Pavir.8NG106600, Pavir.8NG106700, Pavir.8NG107000, Pavir.8NG108300, Pavir.8NG109000, Pavir.8NG109100, Pavir.8NG109700, Pavir.8NG109800, Pavir.8NG110400, Pavir.8NG112000, Pavir.8NG112100
